FAD biosynthesis in Actinotalea bogoriensis 69B4 = DSM 16987

Class: Cofactor biosynthesis. Proteins placed by automatic annotation (unreviewed entries).

Sub-pathway: FAD from FMN
Step 1 of 1: FAD synthase (EC 2.7.7.2); riboflavin kinase (EC 2.7.1.26). Genes: N869_15570 (A0A0A0BXT6)
  FMN + ATP + H(+) = FAD + diphosphate [RHEA:17237]
  riboflavin + ATP = FMN + ADP + H(+) [RHEA:14357]
